UDP-alpha-D-glucuronate biosynthesis in Carex littledalei

Class: Nucleotide-sugar biosynthesis. Proteins placed by automatic annotation (unreviewed entries).

Sub-pathway: UDP-alpha-D-glucuronate from UDP-alpha-D-glucose
Step 1 of 1: UDP-glucose 6-dehydrogenase (EC 1.1.1.22). Genes: FCM35_KLT12100 (A0A833VGC0)
  UDP-alpha-D-glucose + 2 NAD(+) + H2O = UDP-alpha-D-glucuronate + 2 NADH + 3 H(+) [RHEA:23596]
